ALCAM: predicted functional interactions
Reactome functional interaction network. Organism: Homo sapiens.

ALCAM has a predicted functional interaction (classifier score) with CD6 (0.91), MCAM (0.92).